One subsystem of Gut microbiome atlas model msp_1008, a genome-scale metabolic model of unclassified ML615J-28 Tenericutes (metagenomic species pangenome msp_1008): 6 reactions.
The model file names no subsystems; reactions are grouped by the subsystem or pathway that their identifiers have in BiGG, VMH, KEGG or MetaCyc, so a group may be only a fragment of its pathway.

- H2O + Dutch liquid ⇌ H+ + Cl- + 2-Chloroethanol in the cytosol. 1,2-Dichloroethane halidohydrolase (EC 3.8.1.5), no gene assigned.
- H2O + trans-1,3-Dichloropropene ⇌ H+ + Cl- + trans-3-Chloro-2-propene-1-ol in the cytosol. trans-1,3-Dichloropropene chlorohydrolase (EC 3.8.1.5), no gene assigned.
- H2O + cis-1,3-Dichloropropene ⇌ H+ + Cl- + cis-3-Chloro-2-propene-1-ol in the cytosol. cis-1,3-Dichloropropene chlorohydrolase (EC 3.8.1.5), no gene assigned.
- NAD + cis-3-Chloro-2-propene-1-ol ⇌ NADH + H+ + cis-3-Chloroallyl aldehyde in the cytosol. cis-3-Chloro-2-propene-1-ol:NAD+ oxidoreductase (EC 1.1.1.1), no gene assigned.
- NAD + trans-3-Chloro-2-propene-1-ol ⇌ NADH + H+ + 3-Chloroallyl aldehyde in the cytosol. trans-3-Chloro-2-propene-1-ol:NAD+ oxidoreductase (EC 1.1.1.1), no gene assigned.
- H2O + ATP + H+ + Ethyne + Reducedferredoxin ⇌ ADP + Phosphate + Ethylene + Oxidizedferredoxin in the cytosol. rxn06926 (EC 1.18.6.1), no gene assigned.

Subsystem: Chloroalkane and chloroalkene degradation